MapMan bin: Solute transport > carrier-mediated transport > IT superfamily > putative silicon efflux transporter (LSI2)
Species: Coffea canephora
Database: MapMan bin assignment (PLAZA 5.0)
Identifier: 24.2.7.2
Parent bin: Solute transport > carrier-mediated transport > IT superfamily

Genes assigned to this bin (1):
- Cc02_g02610
